A KEGG organism pathway
Organism: Moritella viscosa (Prokaryotes > Bacteria > other Gammaproteobacteria > Moritella)
Derived from the reference map by orthology, which does not show that the pathway is active here.

## Reaction sequence 1
1. Phosphatidate => CDP-diacylglycerol. CTP + Phosphatidate <=> Diphosphate + CDP-diacylglycerol (R01799, EC 2.7.7.41). Catalysed by phosphatidate cytidylyltransferase: cdsA (MVIS_3846).
2. CDP-diacylglycerol => Phosphatidylserine. CDP-diacylglycerol + L-Serine <=> CMP + Phosphatidylserine (R01800, EC 2.7.8.8). Catalysed by CDP-diacylglycerol---serine O-phosphatidyltransferase: pssA (MVIS_3409).
3. Phosphatidylserine => Phosphatidylethanolamine. Phosphatidylserine <=> Phosphatidylethanolamine + CO2 (R02055, EC 4.1.1.65). Catalysed by phosphatidylserine decarboxylase: psd (MVIS_0390).

## Further reactions
1,2-Diacyl-sn-glycerol => Phosphatidate. ATP + 1,2-Diacyl-sn-glycerol <=> ADP + Phosphatidate (R02240, EC 2.7.1.107). Catalysed by diacylglycerol kinase (ATP): dgkA (MVIS_1452), dgkA (MVIS_3965).
Phosphatidylcholine => 1-Acyl-sn-glycero-3-phosphocholine. Phosphatidylcholine + H2O <=> 1-Acyl-sn-glycero-3-phosphocholine + Fatty acid (R01315, EC 3.1.1.4). Catalysed by phospholipase A1/A2: MVIS_1197, MVIS_2176.
Phosphatidylcholine => 2-Acyl-sn-glycero-3-phosphocholine. Phosphatidylcholine + H2O <=> 2-Acyl-sn-glycero-3-phosphocholine + Fatty acid (R01316, EC 3.1.1.32). Catalysed by phospholipase A1/A2: MVIS_1197, MVIS_2176.
sn-Glycero-3-phosphocholine => sn-Glycerol 3-phosphate + Choline. sn-Glycero-3-phosphocholine + H2O <=> Choline + sn-Glycerol 3-phosphate (R01030, EC 3.1.4.46). Catalysed by glycerophosphoryl diester phosphodiesterase: MVIS_0297, MVIS_2667.
sn-Glycerol 3-phosphate <=> Glycerone phosphate. sn-Glycerol 3-phosphate + NAD+ <=> Glycerone phosphate + NADH + H+ (R00842, EC 1.1.1.94). Catalysed by glycerol-3-phosphate dehydrogenase (NAD(P)+): gpsA (MVIS_4269).
1-Acyl-sn-glycerol 3-phosphate => Phosphatidate. Phosphatidate + CoA <=> 1-Acyl-sn-glycerol 3-phosphate + Acyl-CoA (R02241, EC 2.3.1.51). Catalysed by 1-acyl-sn-glycerol-3-phosphate acyltransferase: plsC (MVIS_4145).
sn-Glycerol 3-phosphate <=> Glycerone phosphate. sn-Glycerol 3-phosphate + NADP+ <=> Glycerone phosphate + NADPH + H+ (R00844, EC 1.1.1.94). Catalysed by glycerol-3-phosphate dehydrogenase (NAD(P)+): gpsA.
sn-Glycerol 3-phosphate <=> Glycerone phosphate. sn-Glycerol 3-phosphate + FAD <=> Glycerone phosphate + FADH2 (R00848, EC 1.1.5.3). Catalysed by glycerol-3-phosphate dehydrogenase: glpD (MVIS_1713), glpA (MVIS_3299), glpD (MVIS_4052); glycerol-3-phosphate dehydrogenase subunit B: glpB (MVIS_3300); glycerol-3-phosphate dehydrogenase subunit C: glpC (MVIS_3301).
sn-Glycerol 3-phosphate => 1-Acyl-sn-glycerol 3-phosphate. sn-Glycerol 3-phosphate + Acyl-CoA <=> 1-Acyl-sn-glycerol 3-phosphate + CoA (R00851, EC 2.3.1.15). Catalysed by glycerol-3-phosphate O-acyltransferase: plsB (MVIS_0158).
sn-Glycerol 3-phosphate => 1-Acyl-sn-glycerol 3-phosphate. Acyl phosphate + sn-Glycerol 3-phosphate <=> 1-Acyl-sn-glycerol 3-phosphate + Orthophosphate (R12241, EC 2.3.1.275). Catalysed by acyl phosphate:glycerol-3-phosphate acyltransferase: plsY (MVIS_0494).
Phosphatidylserine => 2-Acyl-sn-glycero-3-phosphoserine. Phosphatidylserine + H2O <=> 2-Acyl-sn-glycero-3-phosphoserine + Fatty acid (R04034, EC 3.1.1.32). Catalysed by phospholipase A1/A2: MVIS_1197, MVIS_2176.
Phosphatidylethanolamine => 1-Acyl-sn-glycero-3-phosphoethanolamine. Phosphatidylethanolamine + H2O <=> 1-Acyl-sn-glycero-3-phosphoethanolamine + Fatty acid (R02053, EC 3.1.1.4). Catalysed by phospholipase A1/A2: MVIS_1197, MVIS_2176.
sn-Glycero-3-phosphoethanolamine => Ethanolamine + sn-Glycerol 3-phosphate. sn-Glycero-3-phosphoethanolamine + H2O <=> Ethanolamine + sn-Glycerol 3-phosphate (R01470, EC 3.1.4.46). Catalysed by glycerophosphoryl diester phosphodiesterase: MVIS_0297, MVIS_2667.
Phosphatidylethanolamine => 2-Acyl-sn-glycero-3-phosphoethanolamine. Phosphatidylethanolamine + H2O <=> 2-Acyl-sn-glycero-3-phosphoethanolamine + Fatty acid (R02054, EC 3.1.1.32). Catalysed by phospholipase A1/A2: MVIS_1197, MVIS_2176.
CDP-diacylglycerol => Phosphatidylglycerophosphate. CDP-diacylglycerol + sn-Glycerol 3-phosphate <=> CMP + Phosphatidylglycerophosphate (R01801, EC 2.7.8.5). Catalysed by CDP-diacylglycerol---glycerol-3-phosphate 3-phosphatidyltransferase: pgsA (MVIS_3362).
Phosphatidylglycerophosphate => Phosphatidylglycerol. Phosphatidylglycerophosphate + H2O <=> Phosphatidylglycerol + Orthophosphate (R02029, EC 3.1.3.27). Catalysed by phosphatidylglycerophosphatase A: pgpA (MVIS_3734).
Phosphatidylglycerol => Cardiolipin. 2 Phosphatidylglycerol <=> Cardiolipin + Glycerol (R07390, EC 2.7.8.-). Catalysed by cardiolipin synthase A/B: cls (MVIS_3504).

## Other genes on the map
MVIS_4322: putative lysophospholipase L2 [K01048; EC 3.1.1.5]

This pathway is Glycerophospholipid metabolism - Moritella viscosa.
KEGG pathway mvs00564
Class: Metabolism > Lipid metabolism

## Modules complete in this genome
Phosphatidylethanolamine (PE) biosynthesis, PA => PS => PE (M00093)
